# Biotin metabolism - Sphingomonas melonis
KEGG pathway smy00780
Organism: Sphingomonas melonis (Prokaryotes > Bacteria > Alphaproteobacteria > Sphingomonas)
Projected from a reference pathway through KEGG orthologs, so not all of it need apply to this organism.
Class: Metabolism > Metabolism of cofactors and vitamins

[Biotin biosynthesis, pimeloyl-ACP/CoA => biotin (module M00123, complete in this genome)]
1) Pimeloyl-[acyl-carrier protein] => 8-Amino-7-oxononanoate. Pimeloyl-[acyl-carrier protein] + L-Alanine <=> 8-Amino-7-oxononanoate + Acyl-carrier protein + CO2 (R10124, EC 2.3.1.47). Catalysed by 8-amino-7-oxononanoate synthase: BJP26_17725, BJP26_00295.
2) New starting compound: Pimeloyl-CoA => 8-Amino-7-oxononanoate. Pimeloyl-CoA + L-Alanine <=> 8-Amino-7-oxononanoate + CoA + CO2 (R03210, EC 2.3.1.47). Catalysed by 8-amino-7-oxononanoate synthase: BJP26_17725, BJP26_00295.
3) 8-Amino-7-oxononanoate => 7,8-Diaminononanoate. S-Adenosyl-L-methionine + 8-Amino-7-oxononanoate <=> S-Adenosyl-4-methylthio-2-oxobutanoate + 7,8-Diaminononanoate (R03231, EC 2.6.1.62). Catalysed by adenosylmethionine---8-amino-7-oxononanoate aminotransferase: BJP26_00305.
4) 7,8-Diaminononanoate => Dethiobiotin. ATP + 7,8-Diaminononanoate + CO2 <=> ADP + Orthophosphate + Dethiobiotin (R03182, EC 6.3.3.3). Catalysed by dethiobiotin synthetase: BJP26_00300.
5) Dethiobiotin => Biotin. Dethiobiotin + Sulfur donor + 2 S-Adenosyl-L-methionine + 2 e- + 2 H+ <=> Biotin + 2 L-Methionine + 2 5'-Deoxyadenosine (R01078, EC 2.8.1.6). Catalysed by biotin synthase: BJP26_03615.

[Pimeloyl-ACP biosynthesis, BioC-BioH pathway, malonyl-ACP => pimeloyl-ACP (module M00572, partly present)]
1) Malonyl-[acyl-carrier protein] => Malonyl-[acp] methyl ester. Reaction R09543. No gene is listed for this step.
2) Malonyl-[acp] methyl ester => 3-Ketoglutaryl-[acp] methyl ester. Malonyl-[acp] methyl ester + Malonyl-[acyl-carrier protein] <=> 3-Ketoglutaryl-[acp] methyl ester + CO2 + Acyl-carrier protein (R10115, EC 2.3.1.179). Catalysed by 3-oxoacyl-[acyl-carrier-protein] synthase II: BJP26_09420.
3) 3-Ketoglutaryl-[acp] methyl ester => 3-Hydroxyglutaryl-[acp] methyl ester. 3-Ketoglutaryl-[acp] methyl ester + NADPH + H+ <=> 3-Hydroxyglutaryl-[acp] methyl ester + NADP+ (R10116, EC 1.1.1.100). Catalysed by 3-oxoacyl-[acyl-carrier protein] reductase: BJP26_06970, BJP26_09430, BJP26_19060, BJP26_12820.
4) 3-Hydroxyglutaryl-[acp] methyl ester => Enoylglutaryl-[acp] methyl ester. 3-Hydroxyglutaryl-[acp] methyl ester <=> Enoylglutaryl-[acp] methyl ester + H2O (R10117, EC 4.2.1.59). Catalysed by 3-hydroxyacyl-[acyl-carrier-protein] dehydratase: BJP26_18875.
5) Enoylglutaryl-[acp] methyl ester => Glutaryl-[acp] methyl ester. Enoylglutaryl-[acp] methyl ester + NADPH + H+ <=> Glutaryl-[acp] methyl ester + NADP+ (R10118, EC 1.3.1.10). Catalysed by enoyl-[acyl-carrier protein] reductase I: BJP26_00075.
6) Glutaryl-[acp] methyl ester => 3-Ketopimeloyl-[acp] methyl ester. Glutaryl-[acp] methyl ester + Malonyl-[acyl-carrier protein] <=> 3-Ketopimeloyl-[acp] methyl ester + CO2 + Acyl-carrier protein (R10119, EC 2.3.1.179). Catalysed by 3-oxoacyl-[acyl-carrier-protein] synthase II: BJP26_09420.
7) 3-Ketopimeloyl-[acp] methyl ester => 3-Hydroxypimeloyl-[acp] methyl ester. 3-Ketopimeloyl-[acp] methyl ester + NADPH + H+ <=> 3-Hydroxypimeloyl-[acp] methyl ester + NADP+ (R10120, EC 1.1.1.100). Catalysed by 3-oxoacyl-[acyl-carrier protein] reductase: BJP26_06970, BJP26_09430, BJP26_19060, BJP26_12820.
8) 3-Hydroxypimeloyl-[acp] methyl ester => Enoylpimeloyl-[acp] methyl ester. 3-Hydroxypimeloyl-[acp] methyl ester <=> Enoylpimeloyl-[acp] methyl ester + H2O (R10121, EC 4.2.1.59). Catalysed by 3-hydroxyacyl-[acyl-carrier-protein] dehydratase: BJP26_18875.
9) Enoylpimeloyl-[acp] methyl ester => Pimeloyl-[acyl-carrier protein] methyl ester. Enoylpimeloyl-[acp] methyl ester + NADPH + H+ <=> Pimeloyl-[acyl-carrier protein] methyl ester + NADP+ (R10122, EC 1.3.1.10). Catalysed by enoyl-[acyl-carrier protein] reductase I: BJP26_00075.
10) Pimeloyl-[acyl-carrier protein] methyl ester => Pimeloyl-[acyl-carrier protein]. Reaction R09725. No gene is listed for this step.

[Further reactions]
8-Amino-7-(carboxyamino)nonanoate => Dethiobiotin. 8-Amino-7-(carboxyamino)nonanoate + ATP <=> Dethiobiotin + ADP + Orthophosphate (R12934, EC 6.3.3.3). Catalysed by dethiobiotin synthetase: BJP26_00300.
Biotin => Biotinyl-5'-AMP. ATP + Biotin <=> Diphosphate + Biotinyl-5'-AMP (R01074, EC 6.3.4.15). Catalysed by BirA family transcriptional regulator, biotin operon repressor / biotin---[acetyl-CoA-carboxylase] ligase: BJP26_10105.
Biotinyl-5'-AMP => Holo-[carboxylase]. Biotinyl-5'-AMP + Apo-[carboxylase] <=> AMP + Holo-[carboxylase] (R05145, EC 6.3.4.15). Catalysed by BirA family transcriptional regulator, biotin operon repressor / biotin---[acetyl-CoA-carboxylase] ligase: BJP26_10105.

[Modules complete in this genome]
Biotin biosynthesis, pimeloyl-ACP/CoA => biotin (M00123)
